Fructose and mannose metabolism - Thiothrix winogradskyi
KEGG pathway twn00051
Organism: Thiothrix winogradskyi (Prokaryotes > Bacteria > other Gammaproteobacteria > Thiothrix)
Projected from a reference pathway through KEGG orthologs, so not all of it need apply to this organism.
Class: Metabolism > Carbohydrate metabolism

## GDP-Man biosynthesis, Fru-6P => GDP-Man (module M01000, complete in this genome)
1. D-Fructose 6-phosphate <=> D-Mannose 6-phosphate. D-Mannose 6-phosphate <=> D-Fructose 6-phosphate (R00772, EC 5.3.1.8). Catalysed by mannose-1-phosphate guanylyltransferase / mannose-6-phosphate isomerase: L2Y54_02835.
2. D-Mannose 6-phosphate <=> D-Mannose 1-phosphate (R01818, EC 5.4.2.8). Catalysed by phosphomannomutase: L2Y54_07685; phosphomannomutase / phosphoglucomutase: L2Y54_16870.
3. D-Mannose 1-phosphate => GDP-mannose. GTP + D-Mannose 1-phosphate <=> Diphosphate + GDP-mannose (R00885, EC 2.7.7.13). Catalysed by mannose-1-phosphate guanylyltransferase / mannose-6-phosphate isomerase: L2Y54_02835.

## GDP-6-deoxy-Tal biosynthesis, GDP-Man => GDP-6-deoxy-Tal (module M01019, complete in this genome)
1. GDP-mannose => GDP-4-dehydro-6-deoxy-D-mannose. GDP-mannose <=> GDP-4-dehydro-6-deoxy-D-mannose + H2O (R00888, EC 4.2.1.47). Catalysed by GDPmannose 4,6-dehydratase: gmd (L2Y54_02845).
2. GDP-4-dehydro-6-deoxy-D-mannose => GDP-6-deoxy-D-talose. GDP-6-deoxy-D-talose + NAD+ <=> GDP-4-dehydro-6-deoxy-D-mannose + NADH + H+ (R03396, EC 1.1.1.135). Catalysed by GDP-6-deoxy-D-talose 4-dehydrogenase: L2Y54_20855. Alternatively: GDP-6-deoxy-D-talose + NADP+ <=> GDP-4-dehydro-6-deoxy-D-mannose + NADPH + H+ (R03398, EC 1.1.1.135). Catalysed by GDP-6-deoxy-D-talose 4-dehydrogenase: L2Y54_20855.

## Further reactions
* GDP-4-dehydro-6-deoxy-D-mannose => GDP-L-fucose. GDP-L-fucose + NADP+ <=> GDP-4-dehydro-6-deoxy-D-mannose + NADPH + H+ (R05692, EC 1.1.1.271). Catalysed by GDP-L-fucose synthase: L2Y54_02840.
* D-Fructose => D-Fructose 6-phosphate. ATP + D-Fructose <=> ADP + D-Fructose 6-phosphate (R00760, EC 2.7.1.4). Catalysed by fructokinase: L2Y54_01540, L2Y54_08595.
* D-Fructose 6-phosphate => D-Fructose 1,6-bisphosphate. ATP + D-Fructose 6-phosphate <=> ADP + D-Fructose 1,6-bisphosphate (R00756, EC 2.7.1.11). Catalysed by ATP-dependent phosphofructokinase / diphosphate-dependent phosphofructokinase: L2Y54_05810.
* D-Fructose 6-phosphate <=> D-Fructose 1,6-bisphosphate. Diphosphate + D-Fructose 6-phosphate <=> Orthophosphate + D-Fructose 1,6-bisphosphate (R00764, EC 2.7.1.90). Catalysed by ATP-dependent phosphofructokinase / diphosphate-dependent phosphofructokinase: L2Y54_05810.
* D-Fructose 1,6-bisphosphate <=> D-Glyceraldehyde 3-phosphate. D-Fructose 1,6-bisphosphate <=> Glycerone phosphate + D-Glyceraldehyde 3-phosphate (R01068, EC 4.1.2.13). Catalysed by fructose-bisphosphate aldolase, class II: fba (L2Y54_05940).
* D-Glyceraldehyde 3-phosphate <=> Glycerone phosphate (R01015, EC 5.3.1.1). Catalysed by triosephosphate isomerase (TIM): tpiA (L2Y54_11580).
* D-Fructose 1-phosphate <=> Glycerone phosphate + D-Glyceraldehyde (R02568, EC 4.1.2.13). Catalysed by fructose-bisphosphate aldolase, class II: fba.

## Modules complete in this genome
* GDP-L-Fuc biosynthesis, GDP-Man => GDP-L-Fuc (M01016)
* GDP-Man biosynthesis, Fru-6P => GDP-Man (M01000)
* GDP-6-deoxy-Tal biosynthesis, GDP-Man => GDP-6-deoxy-Tal (M01019)
